# Protein homeostasis > autophagy > nucleation complexes > regulatory component VPS30/ATG6

Organism: Tarenaya hassleriana
Source: MapMan bin assignment (PLAZA 5.0)

Genes assigned to this bin (1):
- THA.LOC104817359

Identifier: 19.3.2.2
Parent bin: Protein homeostasis > autophagy > nucleation complexes
